Organism: Amycolatopsis tolypomycina. Proteins placed by automatic annotation (unreviewed entries).

Sub-pathway: isocitrate from oxaloacetate
Step 1 of 2: citrate synthase (unknown stereospecificity) (EC 2.3.3.16); citrate (Si)-synthase (EC 2.3.3.1). Genes: SAMN04489727_8960 (A0A1H5CSY5)
  oxaloacetate + acetyl-CoA + H2O = citrate + CoA + H(+) [RHEA:16845]
Step 2 of 2: aconitate hydratase (EC 4.2.1.3). Genes: SAMN04489727_4973 (A0A1H4V4K3)
  citrate = D-threo-isocitrate [RHEA:10336]

Sub-pathway: succinyl-CoA from 2-oxoglutarate (dehydrogenase route)
Step 1 of 1: dihydrolipoyllysine-residue succinyltransferase (EC 2.3.1.61); oxoglutarate dehydrogenase (succinyl-transferring) (EC 1.2.4.2). Genes: SAMN04489727_8383 (A0A1H5BP06)
  N(6)-[(R)-dihydrolipoyl]-L-lysyl-[protein] + succinyl-CoA = N(6)-[(R)-S(8)-succinyldihydrolipoyl]-L-lysyl-[protein] + CoA [RHEA:15213]
  N(6)-[(R)-lipoyl]-L-lysyl-[protein] + 2-oxoglutarate + H(+) = N(6)-[(R)-S(8)-succinyldihydrolipoyl]-L-lysyl-[protein] + CO2 [RHEA:12188]

Sub-pathway: succinate from succinyl-CoA (ligase route)
Step 1 of 1: succinate--CoA ligase (ADP-forming) (EC 6.2.1.5); succinate--CoA ligase (GDP-forming) (EC 6.2.1.4). Genes: sucC (SAMN04489727_0959, A0A1H4IJJ7), sucD (SAMN04489727_0958, A0A1H4IJU6), sucD (SAMN04489727_5397, A0A1H4W0G6), sucC (SAMN04489727_5396, A0A1H4W2A8)
  succinate + ATP + CoA = succinyl-CoA + ADP + phosphate [RHEA:17661]
  GTP + succinate + CoA = succinyl-CoA + GDP + phosphate [RHEA:22120]

Sub-pathway: fumarate from succinate (eukaryal route)
Step 1 of 1: succinate dehydrogenase (EC 1.3.5.1). Genes: SAMN04489727_0912 (A0A1H4IIW6)
  a quinone + succinate = fumarate + a quinol [RHEA:40523]

Sub-pathway: (S)-malate from fumarate
Step 1 of 1: fumarate hydratase (EC 4.2.1.2). Genes: fumC (SAMN04489727_8497, A0A1H5BXN2)
  (S)-malate = fumarate + H2O [RHEA:12460]

Not placed at a step:
Other members. Genes: SAMN04489727_5081 (A0A1H4VBW0), SAMN04489727_8989 (A0A1H5CV40)

Pathway: tricarboxylic acid cycle (carbohydrate metabolism) in Amycolatopsis tolypomycina.
